Organism: Neisseria gonorrhoeae FA 1090. Proteins placed by automatic annotation (unreviewed entries).

Sub-pathway: coproporphyrinogen-III from 5-aminolevulinate
Step 1 of 4: porphobilinogen synthase (EC 4.2.1.24). Genes: NGO_0385 (Q5F9K8)
  2 5-aminolevulinate = porphobilinogen + 2 H2O + H(+) [RHEA:24064]
Step 2 of 4: hydroxymethylbilane synthase (EC 2.5.1.61). Genes: hemC (NGO_0146, Q5FA83)
  4 porphobilinogen + H2O = hydroxymethylbilane + 4 NH4(+) [RHEA:13185]
Step 3 of 4: uroporphyrinogen-III synthase (EC 4.2.1.75). Genes: NGO_0359 (Q5F9N4)
  hydroxymethylbilane = uroporphyrinogen III + H2O [RHEA:18965]

Sub-pathway: protoporphyrinogen-IX from coproporphyrinogen-III (AdoMet route)
Step 1 of 1: coproporphyrinogen dehydrogenase (EC 1.3.98.3). Genes: NGO_1580 (Q5F6H8)
  coproporphyrinogen III + 2 S-adenosyl-L-methionine = protoporphyrinogen IX + 2 5'-deoxyadenosine + 2 L-methionine + 2 CO2 [RHEA:15425]

Sub-pathway: protoporphyrin-IX from protoporphyrinogen-IX
Step 1 of 1. Genes: NGO_1692 (Q5F671)
  protoporphyrinogen IX + 3 A = protoporphyrin IX + 3 AH2 [RHEA:62000]

Pathway: protoporphyrin-IX biosynthesis (porphyrin-containing compound metabolism) in Neisseria gonorrhoeae FA 1090.
